# Pyruvate metabolism - Salmo salar (Atlantic salmon)
KEGG pathway sasa00620
Organism: Salmo salar (Atlantic salmon) (Eukaryotes > Animals > Fishes > other Teleostei)
Derived from the reference map by orthology, which does not show that the pathway is active here.
Class: Metabolism > Carbohydrate metabolism

Pyruvate oxidation, pyruvate => acetyl-CoA (module M00307, complete in this genome):
(1) Pyruvate + Thiamin diphosphate => 2-(alpha-Hydroxyethyl)thiamine diphosphate. Pyruvate + Thiamin diphosphate <=> 2-(alpha-Hydroxyethyl)thiamine diphosphate + CO2 (R00014, EC 1.2.4.1). Catalysed by pyruvate dehydrogenase E1 component subunit alpha: ODPA (106603064), pdha1a (106563586), 106579465, 106590467; pyruvate dehydrogenase E1 component subunit beta: ODPB (106566255), pdhb (106583814), 106593429.
(2) 2-(alpha-Hydroxyethyl)thiamine diphosphate + Enzyme N6-(lipoyl)lysine <=> [Dihydrolipoyllysine-residue acetyltransferase] S-acetyldihydrolipoyllysine + Thiamin diphosphate (R03270, EC 1.2.4.1). Catalysed by pyruvate dehydrogenase E1 component subunit alpha: ODPA, pdha1a, 106579465, 106590467; pyruvate dehydrogenase E1 component subunit beta: ODPB, pdhb, 106593429.
(3) [Dihydrolipoyllysine-residue acetyltransferase] S-acetyldihydrolipoyllysine <=> Acetyl-CoA + Enzyme N6-(dihydrolipoyl)lysine. Acetyl-CoA + Enzyme N6-(dihydrolipoyl)lysine <=> CoA + [Dihydrolipoyllysine-residue acetyltransferase] S-acetyldihydrolipoyllysine (R02569, EC 2.3.1.12). Catalysed by pyruvate dehydrogenase E2 component (dihydrolipoyllysine-residue acetyltransferase): dlat (106604067), 106563967.
- Alternative to steps 1-3: Pyruvate => Acetyl-CoA. Pyruvate + CoA + NAD+ <=> Acetyl-CoA + CO2 + NADH + H+ (R00209, EC 1.2.1.104). Catalysed by pyruvate dehydrogenase E1 component subunit alpha: ODPA, pdha1a, 106579465, 106590467; pyruvate dehydrogenase E1 component subunit beta: ODPB, pdhb, 106593429; dihydrolipoyl dehydrogenase: DLDH (106561021), DLDH (106584548); pyruvate dehydrogenase E2 component (dihydrolipoyllysine-residue acetyltransferase): dlat, 106563967.
(4) Enzyme N6-(dihydrolipoyl)lysine <=> Enzyme N6-(lipoyl)lysine. Enzyme N6-(dihydrolipoyl)lysine + NAD+ <=> Enzyme N6-(lipoyl)lysine + NADH + H+ (R07618, EC 1.8.1.4). Catalysed by dihydrolipoyl dehydrogenase: DLDH.

Further reactions:
- (S)-Malate <=> Pyruvate + CO2. (S)-Malate + NADP+ <=> Pyruvate + CO2 + NADPH + H+ (R00216, EC 1.1.1.40). Catalysed by malate dehydrogenase (oxaloacetate-decarboxylating)(NADP+): me1 (106583951), 106605032, me3 (106581960), 106586750.
- Oxaloacetate <=> (S)-Malate. (S)-Malate + NAD+ <=> Oxaloacetate + NADH + H+ (R00342, EC 1.1.1.37). Catalysed by malate dehydrogenase: MDHC (106585868), MDHC (106564857), 106577387, mdh1b (106577388), MDHC (106593044), 106596468; malate dehydrogenase: MDHM (100196673), MDHM (100194641).
- Phosphoenolpyruvate => Pyruvate. ATP + Pyruvate <=> ADP + Phosphoenolpyruvate (R00200, EC 2.7.1.40). Catalysed by pyruvate kinase: KPYK (106573729), pk (100196674), kpyk (100195460), 106594812, KPYK (106587214).
- Acetyl phosphate => Acetate. Acetyl phosphate + H2O <=> Acetate + Orthophosphate (R00317, EC 3.6.1.7). Catalysed by acylphosphatase: 106608078, acyp1 (106611042), acyp2 (100196119).
- Acetyl-CoA => Acetate. Acetyl-CoA + H2O <=> CoA + Acetate (R00227, EC 3.1.2.1). Catalysed by acetyl-CoA hydrolase: 106568307.
- Acetate <=> Acetyl adenylate. ATP + Acetate <=> Diphosphate + Acetyl adenylate (R00316, EC 6.2.1.1). Catalysed by acetyl-CoA synthetase: 106596660, 106608304, 106566799, 106569828, 106572255, acss1 (106576722), 106591823.
- Acetyl adenylate <=> Acetyl-CoA. Acetyl adenylate + CoA <=> AMP + Acetyl-CoA (R00236, EC 6.2.1.1). Catalysed by acetyl-CoA synthetase: 106596660, 106608304, 106566799, 106569828, 106572255, acss1, 106591823.
- Acetyl-CoA => Acetoacetyl-CoA. 2 Acetyl-CoA <=> CoA + Acetoacetyl-CoA (R00238, EC 2.3.1.9). Catalysed by acetyl-CoA C-acetyltransferase: acat1 (106603558), acat2 (100194920).
- (S)-Malate <=> Pyruvate. (S)-Malate + NAD+ <=> Pyruvate + CO2 + NADH + H+ (R00214, EC 1.1.1.38). Catalysed by malate dehydrogenase (oxaloacetate-decarboxylating): me2 (106585827).
- Pyruvate => Oxaloacetate. ATP + Pyruvate + HCO3- <=> ADP + Orthophosphate + Oxaloacetate (R00344, EC 6.4.1.1). Catalysed by pyruvate carboxylase: 106603157, 106563498.
- Acetyl-CoA => Malonyl-CoA. ATP + Acetyl-CoA + HCO3- <=> ADP + Orthophosphate + Malonyl-CoA (R00742, EC 6.4.1.2). Catalysed by acetyl-CoA carboxylase / biotin carboxylase 2: acacb (106580110), 106585658; acetyl-CoA carboxylase / biotin carboxylase 1: acaca (106568086), 106603271.
- (R)-Lactate => Pyruvate. (R)-Lactate + 2 Ferricytochrome c <=> Pyruvate + 2 Ferrocytochrome c + 2 H+ (R00197, EC 1.1.2.4). Catalysed by D-lactate dehydrogenase (cytochrome): ldhd (106560922).
- Phosphoenolpyruvate => Pyruvate. Nucleoside triphosphate + Pyruvate <=> NDP + Phosphoenolpyruvate (R02320, EC 2.7.1.40). Catalysed by pyruvate kinase: KPYK, pk, kpyk, 106594812.
- Oxaloacetate <=> Phosphoenolpyruvate. GTP + Oxaloacetate <=> GDP + Phosphoenolpyruvate + CO2 (R00431, EC 4.1.1.32). Catalysed by phosphoenolpyruvate carboxykinase (GTP): pck2 (100136543), pck1 (100195420), pck2 (106590260).
- Oxaloacetate <=> Phosphoenolpyruvate. ITP + Oxaloacetate <=> IDP + Phosphoenolpyruvate + CO2 (R00726, EC 4.1.1.32). Catalysed by phosphoenolpyruvate carboxykinase (GTP): pck2, pck1.
- (S)-Malate <=> Fumarate. (S)-Malate <=> Fumarate + H2O (R01082, EC 4.2.1.2). Catalysed by fumarate hydratase, class II: fh (106611092), 106577413.
- (S)-Lactate <=> Pyruvate. (S)-Lactate + NAD+ <=> Pyruvate + NADH + H+ (R00703, EC 1.1.1.27). Catalysed by L-lactate dehydrogenase: LDHB (106609123), 106561670, 106573043, ldhbb (106573069), ldhb (100195468), ldha (100194556).
- Ethanol <=> Acetaldehyde. Ethanol + NADP+ <=> Acetaldehyde + NADPH + H+ (R00746, EC 1.1.1.2). Catalysed by alcohol dehydrogenase (NADP+): AK1A1 (106584055), AK1A1 (106560437), akr1a1a (106580289).
- Acetaldehyde <=> Acetate. Acetaldehyde + NAD+ + H2O <=> Acetate + NADH + H+ (R00710, EC 1.2.1.3). Catalysed by aldehyde dehydrogenase (NAD+): ALDH2 (106578507), aldh16a1 (106600758), aldh3a2b (106602847), 106605645, 106581512, 106613311, aldh3a2 (100286782), al3a2 (100195398); aldehyde dehydrogenase family 9 member A1: aldh9a1a.1 (100195073); aldehyde dehydrogenase family 7 member A1: aldh7a1 (100194754).
- Ethanol <=> Acetaldehyde. Ethanol + NAD+ <=> Acetaldehyde + NADH + H+ (R00754, EC 1.1.1.1). Catalysed by S-(hydroxymethyl)glutathione dehydrogenase / alcohol dehydrogenase: 106600509, ADHX (106611602), adhx (100195992).
- (R)-S-Lactoylglutathione => (R)-Lactate. (R)-S-Lactoylglutathione + H2O <=> Glutathione + (R)-Lactate (R01736, EC 3.1.2.6). Catalysed by hydroxyacylglutathione hydrolase: 106601651, GLO2 (106606699), glo2 (100195535).
- (R)-Lactaldehyde <=> Methylglyoxal. (R)-Lactaldehyde + NAD+ <=> Methylglyoxal + NADH + H+ (R02527, EC 1.1.1.79). Catalysed by glyoxylate/hydroxypyruvate reductase: 106611699, 106592840, grhpr (100196601).
- (R)-S-Lactoylglutathione <=> Methylglyoxal. (R)-S-Lactoylglutathione <=> Glutathione + Methylglyoxal (R02530, EC 4.4.1.5). Catalysed by lactoylglutathione lyase: LGUL (106608189), LGUL (106561879), LGUL (106571639).

Compounds on the reference map, across all species:
Pyruvate; Acetyl-CoA; Acetate; Oxaloacetate; Succinate; Formate; Thiamin diphosphate; Phosphoenolpyruvate; Malonyl-CoA; Acetaldehyde; Fumarate; (S)-Malate; (S)-Lactate; Acetyl phosphate; (R)-Lactate; Acetoacetyl-CoA; (S)-Lactaldehyde; Ethanol; Methylglyoxal; (R)-Lactaldehyde; (R)-2-Hydroxybutane-1,2,4-tricarboxylate; (R)-2-Ethylmalate; alpha-Isopropylmalate; Acetylenedicarboxylate; (R)-S-Lactoylglutathione; 2-Hydroxyethylenedicarboxylate; 2-(alpha-Hydroxyethyl)thiamine diphosphate; Acetyl adenylate; 2-Propylmalate; Enzyme N6-(lipoyl)lysine; Enzyme N6-(dihydrolipoyl)lysine; [Dihydrolipoyllysine-residue acetyltransferase] S-acetyldihydrolipoyllysine

Modules complete in this genome:
- Pyruvate oxidation, pyruvate => acetyl-CoA (M00307)

Related pathways:
- Glycolysis / Gluconeogenesis; Citrate cycle (TCA cycle); Fatty acid biosynthesis; Alanine, aspartate and glutamate metabolism; Glycine, serine and threonine metabolism; Valine, leucine and isoleucine biosynthesis; Glyoxylate and dicarboxylate metabolism; Propanoate metabolism; Butanoate metabolism; Nicotinate and nicotinamide metabolism
